Tetrahydrofolate interconversion in Micromonospora humi

Class: One-carbon metabolism. Proteins placed by automatic annotation (unreviewed entries).

Member: glycine hydroxymethyltransferase (EC 2.1.2.1). Genes: glyA (GA0070213_101393, A0A1C5GPZ6), glyA (GA0070213_113185, A0A1C5JTI6)
  (6R)-5,10-methylene-5,6,7,8-tetrahydrofolate + glycine + H2O = (6S)-5,6,7,8-tetrahydrofolate + L-serine [RHEA:15481]
Member: methylenetetrahydrofolate reductase (NADH) (EC 1.5.1.54); methylenetetrahydrofolate reductase [NAD(P)H] (EC 1.5.1.20). Genes: GA0070213_103319 (A0A1C5HMC3)
  (6S)-5-methyl-5,6,7,8-tetrahydrofolate + NAD(+) = (6R)-5,10-methylene-5,6,7,8-tetrahydrofolate + NADH + H(+) [RHEA:19821]
Member: methylenetetrahydrofolate dehydrogenase (NADP(+)) (EC 1.5.1.5); methenyltetrahydrofolate cyclohydrolase (EC 3.5.4.9). Genes: folD (GA0070213_10254, A0A1C5GZ29)
  (6R)-5,10-methylene-5,6,7,8-tetrahydrofolate + NADP(+) = (6R)-5,10-methenyltetrahydrofolate + NADPH [RHEA:22812]
  (6R)-5,10-methenyltetrahydrofolate + H2O = (6R)-10-formyltetrahydrofolate + H(+) [RHEA:23700]
Member: methenyltetrahydrofolate cyclohydrolase (EC 3.5.4.9); methylenetetrahydrofolate dehydrogenase (NADP(+)) (EC 1.5.1.5). Genes: folD (GA0070213_12446, A0A1C5K8L2)
  (6R)-5,10-methenyltetrahydrofolate + H2O = (6R)-10-formyltetrahydrofolate + H(+) [RHEA:23700]
  (6R)-5,10-methylene-5,6,7,8-tetrahydrofolate + NADP(+) = (6R)-5,10-methenyltetrahydrofolate + NADPH [RHEA:22812]
